Coenzyme A biosynthesis in Tichowtungia aerotolerans

Class: Cofactor biosynthesis. Proteins placed by automatic annotation (unreviewed entries).

Sub-pathway: CoA from (R)-pantothenate
Step 1 of 5: pantothenate kinase (EC 2.7.1.33). Genes: coaX (GT409_15595, A0A6P1ME13)
  (R)-pantothenate + ATP = (R)-4'-phosphopantothenate + ADP + H(+) [RHEA:16373]
Step 4 of 5: pantetheine-phosphate adenylyltransferase (EC 2.7.7.3). Genes: coaD (GT409_08985, A0A6P1MES5)
  (R)-4'-phosphopantetheine + ATP + H(+) = 3'-dephospho-CoA + diphosphate [RHEA:19801]
Step 5 of 5: dephospho-CoA kinase (EC 2.7.1.24). Genes: coaE (GT409_01725, A0A6P1M314)
  3'-dephospho-CoA + ATP = ADP + CoA + H(+) [RHEA:18245]
